Organism: Solanum tuberosum
Source: MapMan bin assignment (Mercator4 v7, UniTato)

1 (3):
Soltu.DM.06G027270, Soltu.DM.03G024040, Soltu.DM.06G027280

2 (2):
Soltu.DM.11G019460, Soltu.DM.11G019470

3 (1):
Soltu.DM.06G019720

Cuticular lipid transfer accessory factor *(LTPG) (1):
Soltu.DM.05G011870

MapMan bin: Cell wall organisation > cutin and suberin > export
Identifier: 21.8.4
Parent bin: Cell wall organisation > cutin and suberin
Child terms with annotated genes: 21 > 8 > 4 > 1 (3); 21 > 8 > 4 > 2 (2); 21 > 8 > 4 > 3 (1); Cell wall organisation > cutin and suberin > export > cuticular lipid transfer accessory factor *(LTPG) (1)
